Methionine and cysteine metabolism in Eubacterium desmolans ATCC 43058
Subsystem of AGORA2 Eubacterium desmolans ATCC 43058, a genome-scale metabolic model of Eubacterium desmolans ATCC 43058, version 2.01. It holds 12 reactions and 12 genes.

1. homoserine O-trans-acetylase (HSERTA), EC 2.3.1.31
   Acetyl-CoA + L-homoserine <-> O-Acetyl-L-homoserine + CoA  (cytosol)
   Genes: g.241166.CDS.1139

2. O-acetylhomoserine (thiol)-lyase (AHSERL2), EC 2.5.1.49
   O-Acetyl-L-homoserine + Hydrogen sulfide -> Acetate + H+ + L-homocysteine  (cytosol)
   Genes: g.241166.CDS.2595

3. O-Acetyl-L-homoserine acetate-lyase (AHSERL3), EC 2.5.1.49
   O-Acetyl-L-homoserine + Reduced thioredoxin + thiosulfate(2-) <-> Acetate + H+ + L-homocysteine + Sulfite + Oxidized thioredoxin  (cytosol)
   Genes: g.241166.CDS.2595

4. cysteine synthase (Thiosulfate) (CYSS3r), EC 2.5.1.47
   O-Acetyl-L-serine + Reduced thioredoxin + thiosulfate(2-) <-> Acetate + L-cysteine + H+ + Sulfite + Oxidized thioredoxin  (cytosol)
   Genes: g.241166.CDS.2006 or g.241166.CDS.577

5. Methionine Synthase (METS), EC 2.1.1.13
   5-Methyltetrahydrofolate + L-homocysteine -> H+ + L-methionine + 5,6,7,8-Tetrahydrofolate  (cytosol)
   Genes: g.241166.CDS.1157 or g.241166.CDS.1676

6. Methionine Adenosyltransferase (METAT), EC 2.5.1.6
   ATP + H2O + L-methionine -> S-Adenosyl-L-methionine + phosphate + Diphosphate  (cytosol)
   Genes: g.241166.CDS.2605 or g.241166.CDS.2049

7. homoserine O-succinyltransferase (HSST), EC 2.3.1.46
   L-homoserine + Succinyl-CoA -> CoA + O-Succinyl-L-homoserine  (cytosol)
   Genes: g.241166.CDS.1458

8. O-succinylhomoserine lyase (H2S), irreversible (SHSL2), EC 4.2.99.9
   Hydrogen sulfide + O-Succinyl-L-homoserine -> H+ + L-homocysteine + Succinate  (cytosol)
   Genes: g.241166.CDS.2595

9. 3-Mercaptolactate:NAD+ Oxidoreductase (MCLOR), EC 1.1.1.27
   3-Mercaptolactate + NAD+ <-> H+ + 3-mercaptopyruvate + NADH  (cytosol)
   Genes: g.241166.CDS.1596

10. S-ribosylhomocysteine cleavage enzyme (RHCCE), EC 4.4.1.21
   S-Ribosyl-L-homocysteine -> 4,5-dihydroxy-2,3-pentanedione + L-homocysteine  (cytosol)
   Genes: g.241166.CDS.2460

11. Serine acetyltransferase (EC 2.3.1.30) (SERATi)
   Acetyl-CoA + L-serine -> O-Acetyl-L-serine + CoA  (cytosol)
   Genes: g.241166.CDS.1261

12. cysteine synthase (CYSS), EC 2.5.1.47
   O-Acetyl-L-serine + Hydrogen sulfide -> Acetate + L-cysteine + H+  (cytosol)
   Genes: g.241166.CDS.577 or g.241166.CDS.2006